Organism: Sorghum bicolor
Source: MapMan bin assignment (PLAZA 5.0)

Genes assigned to this bin (1):
- Sobic.004G055600

MapMan bin: Photosynthesis > photophosphorylation > chlororespiration > NADH dehydrogenase-like (NDH) complex > assembly and maintenance > ndhA-specific mRNA splicing factor
Identifier: 1.1.8.1.6.1
Parent bin: Photosynthesis > photophosphorylation > chlororespiration > NADH dehydrogenase-like (NDH) complex > assembly and maintenance
